Type III secretion system in Nitrosospira multiformis ATCC 25196

Genome GCF_000196355.1 (Betaproteobacteria); 6 of 37 orthologous groups present.

- FlgN, Flagellar biosynthesis/type III secretory pathway chaperone FlgN (COG3418): NMUL_RS06935 (WP_011380656.1, 157 aa)
- MltE, Lytic murein transglycosylase or regulatory protein (may contain LysM/invasin domain), includes type III secretion system proteins IagB/IpgF/YsaH (COG0741): NMUL_RS02735 (WP_238529853.1, 206 aa), NMUL_RS07175 (WP_011380703.1, 140 aa), NMUL_RS12785 (WP_011381739.1, 644 aa)
- SctL, Flagellar biosynthesis/Type III secretion system stator protein FliH/YscL/OrgB/HrpE, SctL family (COG1317): NMUL_RS07090 (WP_011380686.1, 251 aa)
- SctN, Flagellar biosynthesis/Type III secretion system ATPase FliI/YscN/InvC/EscN, SctN family (COG1157): NMUL_RS07095 (WP_011380687.1, 470 aa)
- SctQ, Flagellar biosynthesis/Type III secretion system protein FliN/YscQ/SpaO/HrcQ, SctQ family (COG1886): NMUL_RS16155 (WP_256326811.1, 129 aa)
- YlqH, Type III secretion system substrate exporter, FlhB-like (COG2257): NMUL_RS07070 (WP_011380682.1, 101 aa)
Not found in this genome: LcrH (COG6021), LcrQ (COG6030), SctA (COG6009), SctB (COG6010), SctD (COG6011), SctE (COG5613), SctF (COG6012), SctG (COG3126), SctI (COG6013), SctJ (COG4669), SctK (COG6014), SctO (COG6015), SctP (COG6016), SctR (COG4790), SctS (COG4794), SctT (COG4791), SctU (COG4792), SctV (COG4789), SctW (COG6017), SycN (COG6023), TyeA (COG6024), YopE (COG6025), YopH (COG5599), YopM (COG4886), YopP (COG6026), YopR (COG6028), YopT (COG6029), YscB (COG6020), YscE (COG6019), YscG (COG6018), YscX (COG6022)
